N-acetylneuraminate degradation in Koleobacter methoxysyntrophicus

Class: Amino-sugar metabolism. Proteins placed by automatic annotation (unreviewed entries).

Sub-pathway: D-fructose 6-phosphate from N-acetylneuraminate
Step 5 of 5: glucosamine-6-phosphate deaminase (EC 3.5.99.6). Genes: nagB (H0A61_02601, A0A8A0RP69)
  alpha-D-glucosamine 6-phosphate + H2O = beta-D-fructose 6-phosphate + NH4(+) [RHEA:12172]
